coumarin biosynthesis (via 2-coumarate)

Organism: Brassica rapa FPsc
Source: Brapa_FPscCyc table of 20180702 (computationally predicted pathway/genome database)

Steps:
1. H+ + trans-cinnamate + dioxygen + NADPH => H2O + NADP+ + 2-coumarate (EC 1.14.13.14; TRANS-CINNAMATE-2-MONOOXYGENASE-RXN)
   no enzyme is linked to this step in the database
2. UDP-α-D-glucose + 2-coumarate => H+ + trans-β-D-glucosyl-2-hydroxycinnamate + UDP (EC 2.4.1.114; 2.4.1.114-RXN)
   enzyme: o-coumarate glucosyltransferase, encoded by Brara.J01993
3. trans-β-D-glucosyl-2-hydroxycinnamate => cis-β-D-glucosyl-2-hydroxycinnamate (EC 5.2.1; RXN-8035)
   no enzyme is linked to this step in the database
4. cis-β-D-glucosyl-2-hydroxycinnamate + H2O => coumarinate + D-glucopyranose (EC 3.2.1.21; RXN-8036)
   enzyme: coumarinic acid glucoside β-glucosidase, encoded by Brara.A02569
5. H+ + coumarinate => coumarin + H2O (RXN-8037; spontaneous)

Genes (2): Brara.J01993, Brara.A02569

Identifier: PWY-5176
Pathway class: Coumarins Biosynthesis
Linked pathways: trans-cinnamate -> phenylpropanoid biosynthesis, initial reactions
Evidence in the reference record: experimental
References: PMID 15579073, 16472213, 15579072, 4153528, 13917373, 16661155, 14458750, 13753452, 5921806, 16656000, 5836500, 16662108, 13673026

Summary (from the reference record of this pathway):
ARACYC The presence of this pathway in Arabidopsis has been inferred based on the observation of o- and p-coumarate in Arabidopsis metabolite profilies (Sumner, personal communication). METACYC General background: A widespread group of phenolics in plants termed coumarins constitute lactones of phenylpropanoids with a 2H-benzopyran-2-one nucleus. At least 1000 natural occurring coumarins, among them about 300 simple coumarins have been found in many families of higher plants with an especially high number of structural variations encountered in the Apiaceae. The biosynthesis of the simplest member described in this pathway, i.e. coumarin represents both the specific compound and serves as an eponym of the entire compound class. Coumarin belongs to the most common coumarins in plants. The numerous pharmacological and physiological effects of coumarin and its more complex derivatives such as the furanocoumarins and prenylated coumarins have drawn significant interest of researchers across different scientific areas. Coumarins are known to exhibit anti-inflammatory as well as antioxidant activities and often serve as model compounds for synthetic drugs [PMID 15579073] [PMID 16472213]. Moreover, extensive research into their pharmacological and therapeutic properties for many years has resulted in the acknowledgment of their therapeutic role in the treatment of cancer [PMID 15579072]. About the pathway: In contrast to most of the coumarins, which are biosynthesized through 4-coumaric acid and umbelliferone, the formation of coumarin occurs via 2-coumaric acid [PMID 4153528]. In general phenylalanine and trans-cinnamic acid are considered the precursor for the coumarin biosynthesis but Stoker [PMID 13917373] also reported the formation of coumarin from cis-cinnamic acid. Although free coumarin is found in small amounts in plants their β-glucoside(s) is the predominant accumulating compound. The corresponding glucosyltransferase has been partially purified from and characterized in Melilotus alba [PMID 16661155]. Interestingly, the formed trans-2-coumarate β-D-glucoside was not accepted as substrate for the subsequent β-glucosidase reaction. The enzyme only catalyzed the cis-isomer, i.e. coumarinic acid β-D-glucoside (also referred to as bound coumarin - [PMID 14458750]) forming coumarinate [PMID 13753452]. The way the isomerization occurs is not entirely resolved. While there is strong evidence that the trans-cis isomerization occurs spontaneously by means of UV-light [PMID 5921806] [PMID 16656000] the existence of a light-induced isomerase enzyme system has not been ruled out. Stoker [PMID 5836500] presented evidence for the involvement of an isomerase system in this process and found that plants kept in daylight or in the dark did not significantly differ with regard to the amount of coumarin. The last step of the pathway is the spontaneous lactonization of coumarinate forming coumarin. The typical 'hay' smell of coumarin is only found when plants are wounded. It has been established that the glucosylated coumarins accumulate in the vacuole while the β-glucosidase is located to the extraplasmatic space [PMID 16662108]. Hence, the physical contact of the enzyme and its substrate (coumarin glucosides) only occurs after the breakup of the cell and its organelles. Coumarin itself is not a dead end product but is rather readily further metabolized [PMID 13673026].
